Spermidine biosynthesis in Kaustia mangrovi

Class: Amine and polyamine biosynthesis. Proteins placed by automatic annotation (unreviewed entries).

Sub-pathway: spermidine from putrescine
Step 1 of 1: spermidine synthase (EC 2.5.1.16). Genes: speE (HW532_19725, A0A7S8HDJ0)
  S-adenosyl 3-(methylsulfanyl)propylamine + putrescine = S-methyl-5'-thioadenosine + spermidine + H(+) [RHEA:12721]
